Pathway: Glycerolipid metabolism - Bacteriovorax stolpii
KEGG pathway bsto00561
Organism: Bacteriovorax stolpii (Prokaryotes > Bacteria > Bdellovibrionota > Bacteriovorax)
The steps and any description are KEGG's general ones. This genome's genes are matched to them by orthology.
Class: Metabolism > Lipid metabolism

## Reactions
- sn-Glycerol 3-phosphate => 1-Acyl-sn-glycerol 3-phosphate. sn-Glycerol 3-phosphate + Acyl-CoA <=> 1-Acyl-sn-glycerol 3-phosphate + CoA (R00851, EC 2.3.1.15). Catalysed by glycerol-3-phosphate O-acyltransferase: C0V70_11175.
- 1-Acyl-sn-glycerol 3-phosphate => Phosphatidate. Phosphatidate + CoA <=> 1-Acyl-sn-glycerol 3-phosphate + Acyl-CoA (R02241, EC 2.3.1.51). Catalysed by 1-acyl-sn-glycerol-3-phosphate acyltransferase: C0V70_09315.
- Glycerol => sn-Glycerol 3-phosphate. ATP + Glycerol <=> ADP + sn-Glycerol 3-phosphate (R00847, EC 2.7.1.30). Catalysed by glycerol kinase: glpK (C0V70_18800).
- D-Glyceraldehyde <=> D-Glycerate. D-Glyceraldehyde + NAD+ + H2O <=> D-Glycerate + NADH + H+ (R01752, EC 1.2.1.3). Catalysed by aldehyde dehydrogenase (NAD+): C0V70_05530.
- Glycerol <=> D-Glyceraldehyde. Glycerol + NADP+ <=> D-Glyceraldehyde + NADPH + H+ (R01041, EC 1.1.1.2). Catalysed by alcohol dehydrogenase (NADP+): C0V70_04830.
